Organism: Brassica rapa
Source: MapMan bin assignment (PLAZA 5.0)

MnmA pathway (2):
BraA05t20874Z BraA08t32327Z

GTPase (1):
BraA07t31846Z

MapMan bin: RNA processing > organelle machinery > RNA modification > tRNA modification
Identifier: 16.11.3.1
Parent bin: RNA processing > organelle machinery > RNA modification
Child terms with annotated genes: RNA processing > organelle machinery > RNA modification > tRNA modification > MnmA pathway (2); RNA processing > organelle machinery > RNA modification > tRNA modification > GTPase (TrmE) (1)
